Protoheme biosynthesis in Steccherinum ochraceum

Class: Porphyrin-containing compound metabolism. Proteins placed by automatic annotation (unreviewed entries).

Sub-pathway: protoheme from protoporphyrin-IX
Step 1 of 1: protoporphyrin ferrochelatase (EC 4.98.1.1). Genes: HEM15 (EIP91_011714, A0A4R0RTH8)
  heme b + 2 H(+) = protoporphyrin IX + Fe(2+) [RHEA:22584]
